MapMan bin: Protein homeostasis > ubiquitin-proteasome system > ubiquitin-fold protein deconjugation > RUB deconjugation > COP9 signalosome complex > component CSN2
Species: Sequoiadendron giganteum
Database: MapMan bin assignment (PLAZA 5.0)
Identifier: 19.2.3.3.1.2
Parent bin: Protein homeostasis > ubiquitin-proteasome system > ubiquitin-fold protein deconjugation > RUB deconjugation > COP9 signalosome complex

Genes assigned to this bin (3):
- SEGI_33472
- SEGI_33516
- SEGI_37910
